Terpenoid backbone biosynthesis - Caldicellulosiruptor changbaiensis
KEGG pathway ccha00900
Organism: Caldicellulosiruptor changbaiensis (Prokaryotes > Bacteria > other Bacillota > Caldicellulosiruptor)
Genes are placed on KEGG's reference pathway by orthology. The organism may not use every step.
Class: Metabolism > Metabolism of terpenoids and polyketides

Terpenoids, also known as isoprenoids, are a large class of natural products consisting of isoprene (C5) units. There are two biosynthetic pathways, the mevalonate pathway and the non-mevalonate pathway or the MEP/DOXP pathway, for the terpenoid building blocks: isopentenyl diphosphate (IPP) and dimethylallyl diphosphate (DMAPP). The action of prenyltransferases then generates higher-order building blocks: geranyl diphosphate (GPP), farsenyl diphosphate (FPP), and geranylgeranyl diphosphate (GGPP), which are the precursors of monoterpenoids (C10), sesquiterpenoids (C15), and diterpenoids (C20), respectively. Condensation of these building blocks gives rise to the precursors of sterols (C30) and carotenoids (C40). The MEP/DOXP pathway is absent in higher animals and fungi, but in green plants the MEP/DOXP and mevalonate pathways co-exist in separate cellular compartments. The MEP/DOXP pathway, operating in the plastids, is responsible for the formation of essential oil monoterpenes and linalyl acetate, some sesquiterpenes, diterpenes, and carotenoids and phytol. The mevalonate pathway, operating in the cytosol, gives rise to triterpenes, sterols, and most sesquiterpenes.

C5 isoprenoid biosynthesis, non-mevalonate pathway (module M00096, partly present):
(1) D-Glyceraldehyde 3-phosphate + Pyruvate <=> 1-Deoxy-D-xylulose 5-phosphate. Pyruvate + D-Glyceraldehyde 3-phosphate <=> 1-Deoxy-D-xylulose 5-phosphate + CO2 (R05636, EC 2.2.1.7). Catalysed by 1-deoxy-D-xylulose-5-phosphate synthase: dxs (ELD05_07035).
(2) 1-Deoxy-D-xylulose 5-phosphate => 2-C-Methyl-D-erythritol 4-phosphate. 2-C-Methyl-D-erythritol 4-phosphate + NADP+ <=> 1-Deoxy-D-xylulose 5-phosphate + NADPH + H+ (R05688, EC 1.1.1.267). Catalysed by 1-deoxy-D-xylulose-5-phosphate reductoisomerase: ELD05_09250.
(3) 2-C-Methyl-D-erythritol 4-phosphate => 4-(Cytidine 5'-diphospho)-2-C-methyl-D-erythritol. 2-C-Methyl-D-erythritol 4-phosphate + CTP <=> 4-(Cytidine 5'-diphospho)-2-C-methyl-D-erythritol + Diphosphate (R05633, EC 2.7.7.60). Catalysed by 2-C-methyl-D-erythritol 4-phosphate cytidylyltransferase: ispD (ELD05_05095).
(4) 4-(Cytidine 5'-diphospho)-2-C-methyl-D-erythritol => 2-Phospho-4-(cytidine 5'-diphospho)-2-C-methyl-D-erythritol. 4-(Cytidine 5'-diphospho)-2-C-methyl-D-erythritol + ATP <=> 2-Phospho-4-(cytidine 5'-diphospho)-2-C-methyl-D-erythritol + ADP (R05634, EC 2.7.1.148). Catalysed by 4-diphosphocytidyl-2-C-methyl-D-erythritol kinase: ELD05_05005.
(5) 2-Phospho-4-(cytidine 5'-diphospho)-2-C-methyl-D-erythritol => 2-C-Methyl-D-erythritol 2,4-cyclodiphosphate. 2-Phospho-4-(cytidine 5'-diphospho)-2-C-methyl-D-erythritol <=> 2-C-Methyl-D-erythritol 2,4-cyclodiphosphate + CMP (R05637, EC 4.6.1.12). Catalysed by 2-C-methyl-D-erythritol 2,4-cyclodiphosphate synthase: ELD05_08495.
(6) 2-C-Methyl-D-erythritol 2,4-cyclodiphosphate => 1-Hydroxy-2-methyl-2-butenyl 4-diphosphate. 2-C-Methyl-D-erythritol 2,4-cyclodiphosphate + 2 Reduced ferredoxin <=> 1-Hydroxy-2-methyl-2-butenyl 4-diphosphate + H2O + 2 Oxidized ferredoxin (R08689, EC 1.17.7.1). Catalysed by (E)-4-hydroxy-3-methylbut-2-enyl-diphosphate synthase: ELD05_09240. Alternatively: 1-Hydroxy-2-methyl-2-butenyl 4-diphosphate + H2O + Oxidized flavodoxin <=> 2-C-Methyl-D-erythritol 2,4-cyclodiphosphate + Reduced flavodoxin (R10859, EC 1.17.7.3). Catalysed by (E)-4-hydroxy-3-methylbut-2-enyl-diphosphate synthase: ELD05_09240.
(7) 1-Hydroxy-2-methyl-2-butenyl 4-diphosphate => Isopentenyl diphosphate. Reaction R05884. No gene is listed for this step.
(8) Isopentenyl diphosphate <=> Dimethylallyl diphosphate. Reaction R01123. No gene is listed for this step.

C10-C20 isoprenoid biosynthesis, bacteria (module M00364, partly present):
(1) Dimethylallyl diphosphate + Isopentenyl diphosphate => Geranyl diphosphate. Dimethylallyl diphosphate + Isopentenyl diphosphate <=> Diphosphate + Geranyl diphosphate (R01658, EC 2.5.1.1). Catalysed by geranylgeranyl diphosphate synthase, type II: ELD05_05535.
(2) Geranyl diphosphate + Isopentenyl diphosphate => trans,trans-Farnesyl diphosphate. Geranyl diphosphate + Isopentenyl diphosphate <=> Diphosphate + trans,trans-Farnesyl diphosphate (R02003, EC 2.5.1.10). Catalysed by geranylgeranyl diphosphate synthase, type II: ELD05_05535.
(3) trans,trans-Farnesyl diphosphate + Isopentenyl diphosphate => Geranylgeranyl diphosphate. trans,trans-Farnesyl diphosphate + Isopentenyl diphosphate <=> Diphosphate + Geranylgeranyl diphosphate (R02061, EC 2.5.1.29). Catalysed by geranylgeranyl diphosphate synthase, type II: ELD05_05535.

Further reactions:
- trans,trans-Farnesyl diphosphate => di-trans,poly-cis-Undecaprenyl diphosphate. trans,trans-Farnesyl diphosphate + 8 Isopentenyl diphosphate <=> di-trans,poly-cis-Undecaprenyl diphosphate + 8 Diphosphate (R06447, EC 2.5.1.31). Catalysed by undecaprenyl diphosphate synthase: ELD05_09260.
- S-Farnesyl protein => Protein C-terminal S-farnesyl-L-cysteine. S-Farnesyl protein + H2O <=> Protein C-terminal S-farnesyl-L-cysteine + Peptide (R09845, EC 3.4.24.84). Catalysed by STE24 endopeptidase: ELD05_11730.
